Phytohormone action > brassinosteroid > perception and signal transduction > receptor complex
Aquilegia oxysepala, MapMan bin assignment (PLAZA 5.0)

Identifier: 11.3.2.1
Parent bin: Phytohormone action > brassinosteroid > perception and signal transduction
Child terms with annotated genes: Phytohormone action > brassinosteroid > perception and signal transduction > receptor complex > receptor protein kinase (BRI/BRL) (2); Phytohormone action > brassinosteroid > perception and signal transduction > receptor complex > co-receptor protein kinase (BAK/SERK) (1); Phytohormone action > brassinosteroid > perception and signal transduction > receptor complex > receptor kinase inhibitor (BKI) (2); Phytohormone action > brassinosteroid > perception and signal transduction > receptor complex > signalling protein kinase (BSK) (6)

Phytohormone action > brassinosteroid > perception and signal transduction > receptor complex > receptor protein kinase (BRI/BRL) (2):
Aqoxy3G04038, Aqoxy6G00411

Phytohormone action > brassinosteroid > perception and signal transduction > receptor complex > co-receptor protein kinase (BAK/SERK) (1):
Aqoxy6G00496

Phytohormone action > brassinosteroid > perception and signal transduction > receptor complex > receptor kinase inhibitor (BKI) (2):
Aqoxy5G01252, Aqoxy6G01353

Phytohormone action > brassinosteroid > perception and signal transduction > receptor complex > signalling protein kinase (BSK) (6):
Aqoxy3G02468 Aqoxy6G01761 Aqoxy1G00775 Aqoxy7G00342 Aqoxy5G01654 Aqoxy5G01047
